Organism: Ramularia collo-cygni. Proteins placed by automatic annotation (unreviewed entries).

Member: 4-hydroxybenzoate polyprenyltransferase (EC 2.5.1.39). Genes: RCC_10411 (A0A2D3VNX2)
  an all-trans-polyprenyl diphosphate + 4-hydroxybenzoate = a 4-hydroxy-3-(all-trans-polyprenyl)benzoate + diphosphate [RHEA:44504]

Pathway: terpenoid biosynthesis (secondary metabolite biosynthesis) in Ramularia collo-cygni.
